Organism: Saccharum spontaneum
Source: MapMan bin assignment (PLAZA 5.0)

Genes assigned to this bin (2):
- Sspon.07G0025490-1B
- Sspon.07G0025490-2C

MapMan bin: RNA biosynthesis > RNA polymerase II-dependent transcription > transcription co-activation > MEDIATOR complex > tail module > component MED2/MED29/MED32
Identifier: 15.3.4.4.3.1
Parent bin: RNA biosynthesis > RNA polymerase II-dependent transcription > transcription co-activation > MEDIATOR complex > tail module
